AMP biosynthesis via salvage pathway in Marine Group I thaumarchaeote SCGC AAA799-P11

Class: Purine metabolism. Proteins placed by automatic annotation (unreviewed entries).

Sub-pathway: AMP from adenine
Step 1 of 1: adenine phosphoribosyltransferase (EC 2.4.2.7). Genes: apt (AAA799P11_00620, A0A087S1M7)
  AMP + diphosphate = 5-phospho-alpha-D-ribose 1-diphosphate + adenine [RHEA:16609]
